# LOC103841898 targets

Organism: Brassica rapa
Source: PlantRegMap

Genes with the motif in their promoter (898):
LOC103863072, LOC103832176, LOC103835735, LOC103849072, LOC103866460, LOC103850985, LOC103858645, LOC103840555, LOC103869992, LOC103832845, LOC103844596, LOC103833897, LOC103875439, LOC103835288, LOC103833540, LOC103852900, LOC103844339, LOC103844644, LOC103847272, LOC103840917, LOC103828805, LOC103831909, LOC103834881, LOC103848448, LOC103846686,
LOC103833912, LOC103840631, LOC103859728, LOC103844323, LOC103864692, LOC103830144, LOC103852893, LOC103847175, LOC103856031, LOC103836494, LOC103852949, LOC103852521, LOC103859596, LOC103858854, LOC103865991, LOC103867360, LOC103854098, LOC103866280, LOC103863465, LOC103828602, LOC103855860, LOC103859653, LOC103874132, LOC103871452, LOC103874314,
LOC103875129, LOC103856042, LOC103841850, LOC103835448, LOC103835366, LOC103871398, LOC103843929, LOC103834240, LOC103873667, LOC103836159, LOC103835865, LOC103828091, LOC103838200, LOC103861051, LOC103865724, LOC103851838, LOC103864327, LOC103848352, LOC103870533, LOC103860058, LOC103863310, LOC103867937, LOC103865211, LOC103852146, LOC103846395,
LOC103843083, LOC103830769, LOC103867376, LOC103827938, LOC103837268, LOC103873158, LOC103855691, LOC103842484, LOC103873718, LOC103863309, LOC103853604, LOC103836454, LOC103863416, LOC103859522, LOC103832101, LOC103859391, LOC103828213, LOC103874021, LOC103836234, LOC103870671, LOC103835131, LOC103866190, LOC103839833, LOC103860642, LOC103866031,
LOC103833340, LOC103829023, LOC103834156, LOC103847296, LOC103838290, LOC103865170, LOC103871465, LOC103843115, LOC103871341, LOC103874340, LOC103846231, LOC103853947, LOC103831078, TRNAM-CAU, LOC103864462, LOC103864384, LOC103853440, LOC103852717, LOC103848551, LOC103847916, LOC103828868, LOC103862436, LOC103832563, LOC103857603, LOC103858588,
LOC103839056, LOC103845042, LOC103837972, LOC103853669, LOC103863539, LOC103871013, LOC103836401, LOC103828592, LOC103828754, LOC103841730, LOC103870015, LOC103831163, LOC103864083, LOC103857342, LOC103846409, LOC103847241, LOC103856991, LOC103830556, LOC103861663, LOC103872712, LOC103855392, LOC103846534, LOC103852684, LOC103832352, LOC103848692,
LOC103833731, LOC103865667, LOC103853180, LOC103869034, LOC103847371, LOC103830179, LOC103874304, LOC103832215, LOC103857297, LOC103846201, LOC103840585, LOC103864199, LOC103859363, TRNAL-UAG, LOC103854517, LOC103828324, LOC103846011, LOC103843489, LOC103845311, LOC103832147, LOC103839066, LOC103849095, LOC103847030, LOC103866896, LOC103850945,
LOC103864116, LOC103866448, LOC103864005, LOC103849481, LOC103841641, LOC103828147, LOC103863729, LOC103830387, LOC103855615, LOC103857776, LOC103845071, LOC103850238, LOC103869613, LOC103834421, LOC103858706, LOC103832018, LOC103844001, LOC103864312, LOC103829233, LOC103837424, LOC103865487, LOC103833957, TRNAP-CGG, LOC103857384, LOC103870064,
LOC103829863, LOC103845023, LOC103854273, LOC103874380, LOC103861294, LOC103864006, LOC103840760, LOC103854496, LOC103850214, LOC103855791, LOC103833587, LOC103831969, LOC103869199, LOC103844936, LOC103856229, LOC103831268, LOC103847328, LOC103850250, LOC103849642, LOC103858504, LOC103856074, LOC103871807, LOC103847722, LOC103875259, LOC103873657,
LOC103839199, LOC103849484, LOC103859785, LOC103841754, LOC103868272, LOC103838974, LOC103858530, LOC103870810, LOC103857592, LOC103860331, LOC103828491, LOC103835971, LOC103873024, LOC103859993, LOC103865210, LOC103849793, LOC103866166, LOC103867571, LOC103830175, LOC103840632, LOC103833346, LOC103873949, LOC103838810, LOC103853543, LOC103853532,
LOC103859543, LOC103854580, LOC103832287, LOC103852899, LOC103845075, LOC103842377, LOC103868296, LOC103869937, LOC103842991, LOC103841736, LOC103863026, LOC103842934, LOC103840922, LOC103869660, LOC103872404, LOC103854813, LOC103859054, LOC103840238, LOC103859706, LOC103828962, LOC103843818, LOC103845446, LOC103862049, LOC103870295, LOC103832739,
LOC103864247, LOC103860256, LOC103873039, LOC103848354, LOC103866936, LOC103843354, LOC103831911, LOC103841708, LOC103848840, LOC103836184, LOC103846987, LOC103849162, LOC103852784, LOC103860328, LOC103864392, LOC103832511, LOC103871454, LOC103830523, LOC103860255, LOC103857924, LOC103839925, LOC103831997, LOC103859699, LOC103848880, LOC103853927,
LOC103858652, LOC103850356, LOC103867657, LOC103849596, LOC103869570, LOC103847224, LOC103855762, LOC103839090, LOC103832735, LOC103856359, LOC103829334, LOC103854054, LOC103841287, TRNAG-GCC, LOC103870005, LOC103830022, LOC103842679, LOC103832835, LOC103828068, LOC103844622, LOC103874931, LOC103855171, LOC103864001, LOC103864737, LOC103875197,
LOC103868609, LOC103831683, LOC103830755, LOC103871222, LOC103874221, LOC103855357, LOC103249141, LOC103859547, LOC103852790, LOC103869669, LOC103874756, LOC103829369, LOC103839031, LOC103829007, LOC103868775, LOC103850137, LOC103866505, LOC103867390, LOC103856099, LOC103870011, LOC103837016, LOC103838578, LOC103828506, LOC103863066, LOC103842952,
TRNAE-UUC, LOC103851704, LOC103853968, LOC103831375, LOC103868002, LOC103835048, LOC103871645, LOC103860478, LOC103845429, LOC103853763, LOC103836900, LOC103874198, LOC103861622, LOC103845332, LOC103844029, LOC103828594, LOC103831682, LOC103840580, LOC103867581, LOC103830064, LOC103859620, LOC103868364, LOC103859371, LOC103842324, LOC103851184,
LOC103860480, LOC103864666, LOC103834920, LOC103865242, LOC103842336, LOC103855534, LOC103841767, LOC103834680, LOC103836672, LOC103836865, LOC103835314, LOC103850493, LOC103858950, LOC103850406, LOC103833590, LOC103858142, LOC103846579, LOC103849615, LOC103831396, LOC103829398, LOC103859138, LOC103873278, LOC103836508, LOC103872090, LOC103836739,
LOC103851079, LOC103859539, LOC103864862, LOC103838111, LOC103844557, LOC103868560, LOC103834918, LOC103852164, LOC103837493, LOC103868290, LOC103873420, LOC103249170, LOC103830214, LOC103866932, LOC103869200, TRNAQ-UUG, LOC103850727, LOC103837169, LOC103845782, LOC103844938, LOC103871578, LOC103866724, LOC103850975, LOC103837466, LOC103859118,
LOC103860920, LOC103840885, LOC103842652, LOC103842477, LOC103834514, LOC103847768, LOC103872580, LOC103855626, LOC103867141, LOC103840132, LOC103865634, LOC103845041, LOC103852327, LOC103852495, LOC103831389, LOC103835186, LOC103828846, LOC103862273, LOC103832065, LOC103874438, LOC103855481, LOC103829702, LOC103847637, LOC103868701, LOC103870000,
LOC103855689, LOC103862342, LOC103839684, LOC103828148, LOC103844164, LOC103864788, LOC103856943, LOC103867830, LOC103829572, LOC103871274, LOC103872711, LOC103843257, LOC103861773, LOC103845444, LOC103838165, LOC103862546, LOC103849417, LOC103860244, LOC103834701, LOC103874878, LOC103872757, LOC103874173, LOC103866474, LOC103827615, LOC103863165,
LOC103839417, LOC103858115, LOC103871481, LOC103847295, LOC103859688, LOC103850862, LOC103850956, LOC103844642, LOC103850984, LOC103845957, LOC103871666, LOC103851559, LOC103845810, LOC103828538, LOC103859443, LOC103838990, LOC103841933, LOC103867060, LOC103845579, TRNAV-AAC, LOC103865814, LOC103844752, LOC103869281, LOC103836037, LOC103836163,
LOC103859760, LOC103858043, LOC103863414, LOC103862122, LOC103837937, LOC103835287, LOC103863193, LOC103836988, LOC103861376, LOC103865283, LOC103857819, LOC103851623, LOC103872893, LOC103833987, LOC103869933, LOC103850415, LOC103864548, LOC103829650, LOC103858760, LOC103854227, LOC103838874, LOC103869925, LOC103871039, LOC103831046, LOC103851166,
LOC103844161, LOC103873199, LOC103840909, LOC103857555, LOC103869787, LOC103866710, LOC103860027, LOC103845848, LOC103837646, LOC103846078, LOC103831542, LOC103828720, LOC103865520, LOC103859739, LOC103828988, LOC103849691, LOC103833892, LOC103841935, LOC103846980, LOC103863418, LOC103856987, LOC103846160, LOC103843002, LOC103854751, LOC103869078,
LOC103862416, LOC103837031, LOC103829874, LOC103831000, LOC103832046, LOC103841689, LOC103829275, LOC103868420, LOC103861370, LOC103839450, LOC103830618, LOC103839296, LOC103860950, LOC103848809, LOC103850965, LOC103843859, LOC103861259, LOC103854275, LOC103848644, LOC103837227, LOC103834227, LOC103842441, LOC103830808, LOC103839847, LOC103838202,
LOC103873528, LOC103840347, LOC103832804, LOC103867632, LOC103870924, LOC103859512, LOC103874313, LOC103846013, LOC103858846, LOC103831544, LOC103859609, LOC103833928, LOC103870687, LOC103856174, LOC103841104, LOC103841534, LOC103858832, LOC103863891, LOC103873645, LOC103844973, LOC103862440, LOC103863469, LOC103832353, LOC103842450, LOC103860362,
LOC103865282, LOC103838623, LOC103864187, LOC103832155, LOC103840980, LOC103831868, LOC103855617, LOC103830631, LOC103853040, LOC103859687, LOC103851571, LOC103831267, LOC103855939, LOC103838237, LOC103844091, LOC103854824, LOC103842980, LOC103862865, LOC103863397, LOC103874196, LOC103843410, LOC103866674, LOC103859657, LOC103850716, LOC103844730,
TRNAY-GUA, LOC103838191, LOC103856733, LOC103838951, LOC103827616, LOC103831004, LOC103865796, LOC103843697, LOC103856155, LOC103849310, LOC103848579, LOC103839096, LOC103858464, LOC103839596, LOC103844225, LOC103872182, LOC103844738, LOC103830701, LOC103864319, LOC103850165, LOC103828961, LOC103845143, LOC103843817, LOC103870811, LOC103841645,
LOC103835311, LOC103862978, LOC103864549, LOC103869422, LOC103871884, LOC103838958, LOC103871040, LOC103844020, LOC103832772, LOC103832228, LOC103845791, LOC103850882, LOC103830821, LOC103872759, LOC103864293, LOC103830598, LOC103860832, LOC103846163, LOC103867483, LOC103849932, LOC103836036, LOC103844378, LOC103851636, LOC103870734, LOC103870318,
LOC103827508, LOC103847291, LOC103850053, LOC103873351, LOC103875025, LOC103862001, LOC103852405, LOC103843850, LOC103871577, LOC103846172, LOC103839680, LOC103869635, LOC103855022, LOC103857911, LOC103842632, LOC103873001, LOC103865941, LOC103832186, LOC103861008, LOC103836574, LOC103841732, LOC103851621, LOC103867763, LOC103842971, LOC103828516,
LOC103869713, LOC103858570, LOC103873648, LOC103864589, LOC103845893, LOC103858002, LOC103850799, LOC103832874, LOC103875371, LOC103869332, LOC103866993, LOC103846018, LOC103841731, LOC103862306, LOC103847507, LOC103859802, LOC103850798, LOC103866275, LOC103853681, LOC103862029, LOC103859784, LOC103865840, LOC103837106, LOC103849062, LOC103849732,
LOC103830704, LOC103840482, LOC103874943, LOC103844092, LOC103845911, LOC103830512, LOC103835478, LOC103848353, LOC103850074, LOC103860798, MIR5719, LOC103867214, LOC103847390, LOC103842811, LOC103863993, LOC103866623, LOC103829012, LOC103861515, LOC103851220, LOC103862595, LOC103832333, LOC103853005, LOC103867183, LOC103866831, LOC103863907,
LOC103848727, LOC103850575, TRNAT-AGU, LOC103833347, LOC103856003, LOC103839968, LOC103869829, LOC103836841, LOC103845414, LOC103872931, LOC103855618, LOC103846490, LOC103843528, LOC103863627, LOC103853541, LOC103872760, LOC103833109, LOC103875260, LOC103874821, LOC103835351, LOC103867468, LOC103862123, LOC103867708, LOC103870605, LOC103860262,
LOC103863527, LOC103850492, TRNAK-UUU, LOC103875117, LOC103844602, LOC103874144, LOC103830590, LOC103836982, LOC103856784, LOC103840480, LOC103836506, LOC103868966, LOC103848375, LOC103844371, LOC103848580, LOC103838351, LOC103858050, LOC103870369, LOC103840429, LOC103841048, LOC103866186, LOC103873398, LOC103855982, LOC103869731, LOC103846916,
LOC103842148, LOC103858843, LOC103871433, LOC103833664, LOC103861432, LOC103852676, LOC103834158, LOC103860167, LOC103853989, LOC103869421, LOC103859360, LOC103850828, LOC103865972, LOC103839236, LOC103874283, LOC103838670, LOC103869375, LOC103863890, LOC103831002, LOC103872745, LOC103870293, LOC103849809, LOC103850299, LOC103833614, LOC103847008,
LOC103860324, LOC103838348, LOC103859180, LOC103857248, LOC103868205, LOC103874369, LOC103838831, LOC103849483, LOC103855693, LOC103848590, LOC103839987, LOC103869268, LOC103875054, LOC103847996, LOC103869448, LOC103839064, LOC103831045, LOC103831314, LOC103850572, TRNAA-UGC, LOC103864186, LOC103838258, LOC103842508, LOC103856952, LOC103871996,
LOC103846428, LOC103863129, LOC103864036, LOC103839009, LOC103838223, LOC103837469, LOC103869980, LOC103829633, LOC103840571, LOC103860431, LOC103844996, LOC103857823, LOC103871200, LOC103871151, LOC103840832, LOC103837596, TRNAT-CGU, LOC103836434, LOC103869369, LOC103835765, LOC103847100, LOC103866772, LOC103847773, LOC103834142, LOC103838898,
LOC103841562, LOC103829223, LOC103838772, LOC103846553, LOC103836985, LOC103844555, LOC103853973, LOC103865981, LOC103869916, LOC103848447, LOC103850998, LOC103873510, LOC103849775, LOC103858031, LOC103850744, LOC103833790, LOC103832032, LOC103858891, LOC103856653, LOC103860017, LOC103859719, LOC103836788, LOC103848500
